A KEGG organism pathway
Organism: Candidatus Arthromitus sp. SFB-rat-Yit (Prokaryotes > Bacteria > Clostridia > Neoarthromitus)
Projected from a reference pathway through KEGG orthologs, so not all of it need apply to this organism.

[Reactions]
- L-Aspartate => 4-Phospho-L-aspartate. ATP + L-Aspartate <=> ADP + 4-Phospho-L-aspartate (R00480, EC 2.7.2.4). Catalysed by aspartate kinase: RATSFB_0621, lysC (RATSFB_0093).
- 4-Phospho-L-aspartate => L-Aspartate 4-semialdehyde. L-Aspartate 4-semialdehyde + Orthophosphate + NADP+ <=> 4-Phospho-L-aspartate + NADPH + H+ (R02291, EC 1.2.1.11). Catalysed by aspartate-semialdehyde dehydrogenase: asd (RATSFB_0398).
- Glycine <=> L-Serine. 5,10-Methylenetetrahydrofolate + Glycine + H2O <=> Tetrahydrofolate + L-Serine (R00945, EC 2.1.2.1). Catalysed by glycine hydroxymethyltransferase: glyA (RATSFB_0713).
- D-Glycerate <=> Hydroxypyruvate. D-Glycerate + NAD+ <=> Hydroxypyruvate + NADH + H+ (R01388, EC 1.1.1.29). Catalysed by glycerate dehydrogenase: RATSFB_0888.
- 2-Phospho-D-glycerate <=> 3-Phospho-D-glycerate (R01518, EC 5.4.2.12). Catalysed by 2,3-bisphosphoglycerate-independent phosphoglycerate mutase: gpmI (RATSFB_0133).

Name of this pathway: Glycine, serine and threonine metabolism - Candidatus Arthromitus sp. SFB-rat-Yit
KEGG pathway asb00260
Class: Metabolism > Amino acid metabolism
